Heme O biosynthesis in Photobacterium proteolyticum

Class: Porphyrin-containing compound metabolism. Proteins placed by automatic annotation (unreviewed entries).

Sub-pathway: heme O from protoheme
Step 1 of 1: heme o synthase (EC 2.5.1.141). Genes: cyoE (BIT28_08235, A0A1Q9GGF3)
  heme b + (2E,6E)-farnesyl diphosphate + H2O = Fe(II)-heme o + diphosphate [RHEA:28070]
